472338 targets
Arabidopsis lyrata, PlantRegMap

Method: promoter scan with the factor's binding motif, no further support

Genes with the motif in their promoter (154):
494927, 489094, 896902, 950866, 322019, 492753, 929442, 896971, 933692, 891336, 494824, 906417, 478894, 480104, 939440, 924416, 495838, 488581, 935018, 920427, 343019, 311357, 946858, 487168, 944446,
355774, 921305, 896948, 475328, 484755, 487654, 920873, 494254, 912705, 944626, 312479, 929444, 895327, 489951, 939441, 897210, 927125, 484624, 326748, 492186, 491203, 938476, 481444, 921341, 493465,
321057, 890749, 489574, 482567, 941254, 887627, 888307, 940349, 486431, 928255, 491113, 480096, 476125, 889815, 907436, 331059, 497020, 939352, 341309, 485083, 925020, 474041, 334097, 470795, 922043,
490321, 928903, 491040, 925196, 484492, 945879, 922186, 902239, 478185, 354973, 927599, 930123, 949111, 942959, 944869, 934220, 924399, 470289, 923263, 936540, 471662, 483630, 324960, 489502, 903601,
477337, 928719, 945881, 330245, 943647, 488271, 915730, 479589, 325354, 471961, 484802, 477595, 924660, 318821, 480876, 477194, 911565, 931114, 941690, 946710, 902782, 329101, 943214, 478935, 919829,
922801, 915039, 912447, 949517, 946985, 475488, 474670, 901060, 911328, 353606, 939983, 340505, 933013, 927738, 482896, 901769, 928601, 928861, 470480, 914056, 922040, 480613, 475007, 483168, 480380,
477338, 927817, 337930, 940145
